Organism: Marinospirillum alkaliphilum DSM 21637. Proteins placed by automatic annotation (unreviewed entries).

Sub-pathway: L-methionine from S-methyl-5-thio-alpha-D-ribose 1-phosphate
Step 1 of 6: S-methyl-5-thioribose-1-phosphate isomerase (EC 5.3.1.23). Genes: mtnA (SAMN02745752_02898, A0A1K2A0A2)
  5-(methylsulfanyl)-alpha-D-ribose 1-phosphate = 5-(methylsulfanyl)-D-ribulose 1-phosphate [RHEA:19989]
  5-deoxy-alpha-D-ribose 1-phosphate = 5-deoxy-D-ribulose 1-phosphate [RHEA:61296]

Pathway: L-methionine biosynthesis via salvage pathway (amino-acid biosynthesis) in Marinospirillum alkaliphilum DSM 21637.
